Secondary metabolism > terpenoids > mevalonate pathway > 3-hydroxy-3-methylglutaryl-CoA synthase
Citrus clementina, MapMan bin assignment (PLAZA 5.0)

Identifier: 9.1.1.2
Parent bin: Secondary metabolism > terpenoids > mevalonate pathway

Genes assigned to this bin (2):
- LOC18033207 (hydroxymethylglutaryl-CoA synthase)
- LOC18048988 (hydroxymethylglutaryl-CoA synthase)
